Organism: Setaria italica
Source: MapMan bin assignment (PLAZA 5.0)

Genes assigned to this bin (2):
- Seita.9G199800
- Seita.3G015200

MapMan bin: RNA processing > RNA surveillance > exosome complex > associated co-factor activities > SUPERKILLER (SKI) regulation complex > associated EXO9 interaction GTPase (SKI7)
Identifier: 16.4.1.2.6.4
Parent bin: RNA processing > RNA surveillance > exosome complex > associated co-factor activities > SUPERKILLER (SKI) regulation complex
